Organism: Lonepinella koalarum. Proteins placed by automatic annotation (unreviewed entries).

Other members. Genes: EV692_2121 (A0A4R1KR89)

Pathway: 4-hydroxyphenylacetate degradation (aromatic compound metabolism) in Lonepinella koalarum.
